Pathway: Arginine biosynthesis - Candidatus Cloacimonas acidaminovorans
KEGG pathway caci00220
Organism: Candidatus Cloacimonas acidaminovorans (Prokaryotes > Bacteria > Cloacimonadota > Cloacimonas)
Projected from a reference pathway through KEGG orthologs, so not all of it need apply to this organism.
Class: Metabolism > Amino acid metabolism

Reactions:
Ammonia => L-Glutamine. ATP + L-Glutamate + Ammonia <=> ADP + Orthophosphate + L-Glutamine (R00253, EC 6.3.1.2). Catalysed by glutamine synthetase: glnA (CLOAM0630).
L-Glutamine => Carbamoyl phosphate. 2 ATP + L-Glutamine + HCO3- + H2O <=> 2 ADP + Orthophosphate + L-Glutamate + Carbamoyl phosphate (R00575, EC 6.3.5.5). Catalysed by carbamoyl-phosphate synthase large subunit: CLOAM1784.
Carbamoyl phosphate => L-Citrulline. Carbamoyl phosphate + L-Ornithine <=> Orthophosphate + L-Citrulline (R01398, EC 2.1.3.3). Catalysed by ornithine carbamoyltransferase: argI (CLOAM0089).
Ammonia <=> Carbamoyl phosphate. ATP + Ammonia + HCO3- <=> ADP + Carbamoyl phosphate + H2O (R00150, EC 2.7.2.2). Catalysed by carbamate kinase: cpkA (CLOAM0886).
L-Glutamate <=> Ammonia. L-Glutamate + NADP+ + H2O <=> 2-Oxoglutarate + Ammonia + NADPH + H+ (R00248, EC 1.4.1.4). Catalysed by glutamate dehydrogenase (NADP+): gdhB (CLOAM1212).
L-Glutamine => Ammonia. L-Glutamine + H2O <=> L-Glutamate + Ammonia (R00256, EC 3.5.1.2, 6.3.5.5). Catalysed by carbamoyl-phosphate synthase large subunit: CLOAM1784; phosphoribosylformylglycinamidine synthase subunit PurQ / glutaminase: purQ (CLOAM0593).
2-Oxoglutarate => L-Glutamate. L-Aspartate + 2-Oxoglutarate <=> Oxaloacetate + L-Glutamate (R00355, EC 2.6.1.1). Catalysed by aspartate aminotransferase: aspC (CLOAM0614), CLOAM1245.
